Organism: Thermothielavioides terrestris NRRL 8126. Proteins placed by automatic annotation (unreviewed entries).

Member: tetrahydrofolate synthase (EC 6.3.2.17). Genes: THITE_157502 (G2RDF8), THITE_2096971 (G2RDF9)
  (6S)-5,6,7,8-tetrahydrofolyl-(gamma-L-Glu)(n) + L-glutamate + ATP = (6S)-5,6,7,8-tetrahydrofolyl-(gamma-L-Glu)(n+1) + ADP + phosphate + H(+) [RHEA:10580]
Other members. Genes: THITE_2106750 (G2QRG9)

Pathway: tetrahydrofolylpolyglutamate biosynthesis (cofactor biosynthesis) in Thermothielavioides terrestris NRRL 8126.
